EMBL GEMs Jeotgalicoccus halophilus CGMCC 1 8911: Transport
Organism: Jeotgalicoccus halophilus CGMCC 1 8911
72 reactions and 66 genes.
The model file names no subsystems; reactions are grouped by the subsystem or pathway that their identifiers have in BiGG, VMH, KEGG or MetaCyc, so a group may be only a fragment of its pathway.

- 3'-AMP [extracellular space] + H+ [extracellular space] <-> H+ [cytosol] + 3'-AMP [cytosol]. 3  AMP transport inout via proton symport, no gene assigned.
- 3'-cmp [extracellular space] + H+ [extracellular space] <-> H+ [cytosol] + 3'-cmp [cytosol]. 3  CMP transport in via proton symport, no gene assigned.
- 3'-GMP [extracellular space] + H+ [extracellular space] <-> H+ [cytosol] + 3'-GMP [cytosol]. Guanosine 3  phsophate transport inout via proton symport, no gene assigned.
- 3'-UMP [extracellular space] + H+ [extracellular space] <-> H+ [cytosol] + 3'-UMP [cytosol]. 3  UMP transport in via proton symport, no gene assigned.
- L Arabinitol [extracellular space] <-> L Arabinitol [cytosol]. L arabinitol transport via passive diffusion, no gene assigned.
- Adenosine [extracellular space] + H+ [extracellular space] -> Adenosine [cytosol] + H+ [cytosol]. Adenosine transport in via proton symport, encoded by WP_092598061.1.
- L-Aspartate [extracellular space] + H+ [extracellular space] <-> L-Aspartate [cytosol] + H+ [cytosol]. L aspartate reversible transport via proton symport, encoded by WP_092599394.1.
- R R 2 3 Butanediol [cytosol] <-> R R 2 3 Butanediol [extracellular space]. R R  butanediol transport, no gene assigned.
- ATP [cytosol] + Cadmium [cytosol] + H2O [cytosol] -> ADP [cytosol] + H+ [cytosol] + Phosphate [cytosol] + Cadmium [extracellular space]. Cadmium transport out via ABC system (EC 3.6.3.46), encoded by WP_092595876.1 or WP_092596265.1.
- Cadmium [cytosol] + H+ [extracellular space] + Potassium [extracellular space] -> H+ [cytosol] + Potassium [cytosol] + Cadmium [extracellular space]. Cadminum transport out via antiport, encoded by WP_092595759.1.
- ATP [cytosol] + H2O [cytosol] + Choline [extracellular space] -> ADP [cytosol] + Choline [cytosol] + H+ [cytosol] + Phosphate [cytosol]. Choline transport via ABC system, encoded by (WP_092595822.1 and WP_092595824.1) or (WP_092599417.1 and WP_092599420.1 and WP_092599423.1 and WP_092599426.1).
- H+ [cytosol] + 2 Chloride [extracellular space] <-> 2 Chloride [cytosol] + H+ [extracellular space]. Chloride transport via proton antiport (2:1) (periplasm), no gene assigned.
- ATP [cytosol] + H2O [cytosol] + Co2+ [extracellular space] -> ADP [cytosol] + Co2+ [cytosol] + H+ [cytosol] + Phosphate [cytosol]. Cobalt transport via ABC system, encoded by (WP_092595993.1 and WP_092595994.1) or (WP_092595605.1 and WP_092595608.1 and WP_092595610.1).
- ATP [cytosol] + H2O [cytosol] + L-Carnitine [extracellular space] -> ADP [cytosol] + L-Carnitine [cytosol] + H+ [cytosol] + Phosphate [cytosol]. L-carnitine transport via ABC system, encoded by (WP_092595822.1 and WP_092595824.1) or (WP_092599417.1 and WP_092599420.1 and WP_092599423.1 and WP_092599426.1).
- Cytosine [extracellular space] + H+ [extracellular space] -> Cytosine [cytosol] + H+ [cytosol]. Cytosine transport in via proton symport, encoded by WP_092596587.1 or WP_092597647.1.
- ATP [cytosol] + Cu2+ [cytosol] + H2O [cytosol] -> ADP [cytosol] + H+ [cytosol] + Phosphate [cytosol] + Cu2+ [extracellular space]. Copper export via ATPase (EC 3.6.3.4), encoded by WP_092595874.1 or WP_092596238.1 or WP_092599472.1 or WP_092599475.1.
- Cys-Gly [extracellular space] + H+ [extracellular space] -> Cys-Gly [cytosol] + H+ [cytosol]. Cys Gly transport in via symport, no gene assigned.
- Cytidine [extracellular space] + H+ [extracellular space] -> Cytidine [cytosol] + H+ [cytosol]. Cytidine transport in via proton symport, encoded by WP_092598061.1.
- H+ [extracellular space] + Diacetyl [cytosol] -> H+ [cytosol] + Diacetyl [extracellular space]. Diacetyl transport out via proton antiport, no gene assigned.
- D-Alanine [extracellular space] + H+ [extracellular space] <-> D-Alanine [cytosol] + H+ [cytosol]. D-alanine transport via proton symport, encoded by WP_092594853.1 or WP_092594932.1.
- Dodecanoate (n-C12:0) [periplasm] + H+ [periplasm] -> Dodecanoate (n-C12:0) [cytosol] + H+ [cytosol]. Dodecanoate transport via proton symport, no gene assigned.
- ATP [cytosol] + H2O [cytosol] + Fe2+ [extracellular space] -> ADP [cytosol] + Fe2+ [cytosol] + H+ [cytosol] + Phosphate [cytosol]. Iron (II) transport via ABC system, encoded by WP_092597533.1.
- Fumarate [extracellular space] + H+ [extracellular space] <-> Fumarate [cytosol] + H+ [cytosol]. Fumarate reversible transport via symport, encoded by WP_092599394.1.
- Phosphoenolpyruvate [cytosol] + Galactitol [extracellular space] -> Galactitol 1-phosphate [cytosol] + Pyruvate [cytosol]. Galactitol transport via PEP:Pyr PTS, no gene assigned.
- D-Galacturonate [extracellular space] + H+ [extracellular space] <-> D-Galacturonate [cytosol] + H+ [cytosol]. D-galacturonate transport via proton symport, reversible, encoded by WP_092599250.1.
- D-Glucuronate [extracellular space] + H+ [extracellular space] <-> D-Glucuronate [cytosol] + H+ [cytosol]. D-glucuronate transport via proton symport, reversible, encoded by WP_092599250.1.
- L-Glutamate [extracellular space] + H+ [extracellular space] <-> L-Glutamate [cytosol] + H+ [cytosol]. L glutamate transport via proton symport  reversible, encoded by WP_092595989.1 or WP_092598988.1 or WP_092599394.1.
- L-Glutamate [extracellular space] + Sodium [extracellular space] -> L-Glutamate [cytosol] + Sodium [cytosol]. Na+/glutamate symport, encoded by WP_092598988.1.
- ATP [cytosol] + H2O [cytosol] + Glycine betaine [extracellular space] -> ADP [cytosol] + Glycine betaine [cytosol] + H+ [cytosol] + Phosphate [cytosol]. Glycine betaine transport via ABC system, encoded by (WP_092595822.1 and WP_092595824.1) or (WP_092599417.1 and WP_092599420.1 and WP_092599423.1 and WP_092599426.1).
- Glycine betaine [extracellular space] + H+ [extracellular space] <-> Glycine betaine [cytosol] + H+ [cytosol]. Glycine betaine transport via proton symport, reversible, encoded by WP_092595755.1 or WP_092597659.1.
- ATP [cytosol] + H2O [cytosol] + Glycerol 3-phosphate [extracellular space] -> ADP [cytosol] + Glycerol 3-phosphate [cytosol] + H+ [cytosol] + Phosphate [cytosol]. Sn-Glycerol 3-phosphate transport via ABC system (EC 3.6.3.20), encoded by WP_092597394.1 and WP_092597397.1 and WP_092597400.1.
- H+ [periplasm] + Hexadecanoate (n-C16:0) [periplasm] -> H+ [cytosol] + Hexadecanoate (n-C16:0) [cytosol]. Hexadecanoate transport via proton symport, no gene assigned.
- ATP [cytosol] + H2O [cytosol] + Hexanesulfonate [extracellular space] -> ADP [cytosol] + H+ [cytosol] + Phosphate [cytosol] + Hexanesulfonate [cytosol]. Hexanesulfonate transport via ABC system, no gene assigned.
- H+ [extracellular space] + L-Isoleucine [extracellular space] <-> H+ [cytosol] + L-Isoleucine [cytosol]. L isoleucine reversible transport via proton symport, encoded by WP_092594763.1 or (WP_092597716.1 and WP_092597720.1).
- H+ [extracellular space] + L-Leucine [extracellular space] <-> H+ [cytosol] + L-Leucine [cytosol]. L leucine reversible transport via proton symport, encoded by WP_092594763.1 or (WP_092597716.1 and WP_092597720.1).
- L-Lysine [cytosol] + H+ [extracellular space] -> H+ [cytosol] + L-Lysine [extracellular space]. L lysine transport out via proton antiport reversible, encoded by WP_092595777.1.
- L-Lactate [cytosol] + Sodium [cytosol] + 2 H+ [extracellular space] + L-Malate [extracellular space] -> 2 H+ [cytosol] + L-Malate [cytosol] + L-Lactate [extracellular space] + Sodium [extracellular space]. Malate HNa lactate antiporter, encoded by WP_092597710.1.
- H+ [extracellular space] + L-Malate [extracellular space] <-> H+ [cytosol] + L-Malate [cytosol]. L malate reversible transport via proton symport, encoded by WP_092599394.1.
- L-Malate [extracellular space] + Sodium [extracellular space] -> L-Malate [periplasm] + Sodium [periplasm]. Na+/malate symporter, no gene assigned.
- ATP [cytosol] + H2O [cytosol] + Maltoheptaose [extracellular space] -> ADP [cytosol] + H+ [cytosol] + Maltoheptaose [cytosol] + Phosphate [cytosol]. MALTHPabc, no gene assigned.
- ATP [cytosol] + H2O [cytosol] + L-Methionine [extracellular space] -> ADP [cytosol] + H+ [cytosol] + L-Methionine [cytosol] + Phosphate [cytosol]. L-methionine transport via ABC system, encoded by (WP_092596549.1 and WP_092599830.1 and WP_092599881.1) or (WP_092597139.1 and WP_092597142.1 and WP_092597146.1).
- ATP [cytosol] + H2O [cytosol] + L Methionine S oxide [extracellular space] -> ADP [cytosol] + H+ [cytosol] + Phosphate [cytosol] + L Methionine S oxide [cytosol]. L methionine S oxide transport via ABC system, encoded by WP_092597139.1 and WP_092597142.1 and WP_092597146.1.
- ATP [cytosol] + H2O [cytosol] + L methionine R oxide [extracellular space] -> ADP [cytosol] + H+ [cytosol] + Phosphate [cytosol] + L methionine R oxide [cytosol]. L methionine R oxide transport via ABC system, encoded by WP_092597139.1 and WP_092597142.1 and WP_092597146.1.
- Magnesium [extracellular space] -> Magnesium [cytosol]. Magnesium transport in/out via permease (no H+), encoded by WP_092595572.1 or WP_092595886.1.
- ATP [cytosol] + H2O [cytosol] + Mn2+ [extracellular space] -> ADP [cytosol] + H+ [cytosol] + Mn2+ [cytosol] + Phosphate [cytosol]. Manganese transport via ABC system (EC 3.6.3.35), encoded by WP_092596404.1 or (WP_092594525.1 and WP_092594527.1) or (WP_092600124.1 and WP_092600127.1 and WP_092600130.1 and WP_092600133.1).
- H+ [extracellular space] + Mn2+ [extracellular space] -> H+ [cytosol] + Mn2+ [cytosol]. Manganese transport in via proton symport, encoded by WP_092597809.1.
- ATP [cytosol] + H2O [cytosol] + Molybdate [extracellular space] -> ADP [cytosol] + H+ [cytosol] + Molybdate [cytosol] + Phosphate [cytosol]. Molybdate transport via ABC system (EC 3.6.3.29), no gene assigned.
- Sodium [cytosol] + 2 H+ [extracellular space] -> 2 H+ [cytosol] + Sodium [extracellular space]. Sodium proton antiporter (H:NA is 2), encoded by WP_092595693.1.
- Nitrate [cytosol] + H+ [extracellular space] -> H+ [cytosol] + Nitrate [extracellular space]. Nitrate transport in via proton symport, no gene assigned.
- H+ [periplasm] + Octadecanoate (n-C18:0) [periplasm] -> H+ [cytosol] + Octadecanoate (n-C18:0) [cytosol]. Octadecanoate transport via proton symport, no gene assigned.
- H+ [periplasm] + Octadecenoate (n-C18:1) [periplasm] -> H+ [cytosol] + Octadecenoate (n-C18:1) [cytosol]. Octadecenoate transport via proton symport, no gene assigned.
- ATP [cytosol] + H2O [cytosol] + Phosphate [extracellular space] -> ADP [cytosol] + H+ [cytosol] + 2 Phosphate [cytosol]. Phosphate transport via ABC system (EC 3.6.3.27), encoded by WP_092594537.1 and WP_092594539.1 and WP_092594541.1 and WP_092594543.1.
- 3 Sodium [extracellular space] + Phosphate [extracellular space] -> 3 Sodium [cytosol] + Phosphate [cytosol]. Phosphate transport in/out via three Na+ symporter, encoded by WP_092595678.1.
- ATP [cytosol] + H2O [cytosol] + L-Proline [extracellular space] -> ADP [cytosol] + H+ [cytosol] + Phosphate [cytosol] + L-Proline [cytosol]. L-proline transport via ABC system, encoded by (WP_092595822.1 and WP_092595824.1) or (WP_092599417.1 and WP_092599420.1 and WP_092599423.1 and WP_092599426.1).
- H+ [extracellular space] + Raffinose [extracellular space] -> H+ [cytosol] + Raffinose [cytosol]. Raffinose transport in via proton symport, no gene assigned.
- H+ [extracellular space] + Riboflavin [extracellular space] -> H+ [cytosol] + Riboflavin [cytosol]. Riboflavin transport in via proton symport, encoded by WP_092594652.1.
- H+ [extracellular space] + Sulfate [extracellular space] -> H+ [cytosol] + Sulfate [cytosol]. Sulfate transport in via proton symport, encoded by WP_092595942.1.
- ATP [cytosol] + H2O [cytosol] + Spermidine [extracellular space] -> ADP [cytosol] + H+ [cytosol] + Phosphate [cytosol] + Spermidine [cytosol]. Spermidine transport via ABC system (EC 3.6.3.31), no gene assigned.
- H+ [periplasm] + Spermidine [periplasm] -> H+ [cytosol] + Spermidine [cytosol]. Spermidine transport in via proton symport, no gene assigned.
- Sulfur [extracellular space] <-> Sulfur [cytosol]. Sulfur diffusion, spontaneous (no gene).
- Succinate [cytosol] + L-tartrate [extracellular space] <-> L-tartrate [cytosol] + Succinate [extracellular space]. Tartrate/succinate antiporter, no gene assigned.
- ATP [cytosol] + H2O [cytosol] + Taurine [extracellular space] -> ADP [cytosol] + H+ [cytosol] + Phosphate [cytosol] + Taurine [cytosol]. Taurine transport via ABC system (EC 3.6.3.36), no gene assigned.
- ATP [cytosol] + H2O [cytosol] + Thiamin [extracellular space] -> ADP [cytosol] + H+ [cytosol] + Phosphate [cytosol] + Thiamin [cytosol]. Thiamine transport via ABC system, no gene assigned.
- H+ [extracellular space] + Thymidine [extracellular space] -> H+ [cytosol] + Thymidine [cytosol]. Thymidine transport in via proton symport, encoded by WP_092598061.1.
- H+ [periplasm] + Tetradecanoate (n-C14:0) [periplasm] -> H+ [cytosol] + Tetradecanoate (n-C14:0) [cytosol]. Tetradecanoate transport via proton symport, no gene assigned.
- H+ [extracellular space] + Uracil [extracellular space] -> H+ [cytosol] + Uracil [cytosol]. Uracil transport in via proton symport, encoded by WP_092595277.1 or WP_092595574.1.
- H+ [extracellular space] + Urate [extracellular space] <-> H+ [cytosol] + Urate [cytosol]. Urate permease, encoded by WP_092596640.1.
- H+ [extracellular space] + L-Valine [extracellular space] <-> H+ [cytosol] + L-Valine [cytosol]. L valine reversible transport via proton symport, encoded by WP_092594763.1 or (WP_092597716.1 and WP_092597720.1).
- H+ [extracellular space] + Xanthine [extracellular space] -> H+ [cytosol] + Xanthine [cytosol]. Xanthine transport in via proton symport, encoded by WP_092596640.1.
- H+ [extracellular space] + D-Xylose [extracellular space] -> H+ [cytosol] + D-Xylose [cytosol]. D-xylose transport in via proton symport, encoded by WP_092597189.1.
- Zinc [cytosol] + H+ [extracellular space] + Potassium [extracellular space] -> H+ [cytosol] + Potassium [cytosol] + Zinc [extracellular space]. Zinc transport out via antiport, encoded by WP_092595759.1.
- ATP [cytosol] + H2O [cytosol] + Zinc [extracellular space] -> ADP [cytosol] + H+ [cytosol] + Phosphate [cytosol] + Zinc [cytosol]. Zinc transport via ABC system (EC 3.6.3.5), encoded by WP_092596404.1 or (WP_092594525.1 and WP_092594527.1).